Biosynthesis of various antibiotics - Xenorhabdus poinarii
KEGG pathway xpo00998
Organism: Xenorhabdus poinarii (Prokaryotes > Bacteria > Enterobacteria > Xenorhabdus)
The steps and any description are KEGG's general ones. This genome's genes are matched to them by orthology.
Class: Metabolism > Biosynthesis of other secondary metabolites

Reactions:
- Anthraniloyl-CoA => 2-Methylquinolin-4-ol. Anthraniloyl-CoA + 2 Malonyl-CoA <=> 2-Methylquinolin-4-ol + 3 CO2 + 3 CoA (R12049, EC 2.3.1.-). Catalysed by acyl carrier protein: acpP (XPG1_1319).
- O-Phospho-L-serine => N-[(2S)-2-Amino-2-carboxyethyl]-L-glutamate. O-Phospho-L-serine + L-Glutamate <=> N-[(2S)-2-Amino-2-carboxyethyl]-L-glutamate + Orthophosphate (R11705, EC 2.5.1.140). Catalysed by N-(2-amino-2-carboxyethyl)-L-glutamate synthase: XPG1_1970.
